A KEGG organism pathway
Organism: Allobaculum mucilyticum (Prokaryotes > Bacteria > other Bacillota > Allobaculum)
Derived from the reference map by orthology, which does not show that the pathway is active here.

## Reaction sequence 1
1. Oxaloacetate + Acetyl-CoA <=> Citrate. Citrate + CoA <=> Acetyl-CoA + H2O + Oxaloacetate (R00351, EC 2.3.3.1). Catalysed by citrate synthase: KWG62_01845.
2. Citrate <=> Isocitrate. Citrate <=> cis-Aconitate + H2O (R01325, EC 4.2.1.3). Catalysed by aconitate hydratase: KWG62_01840. Then: Isocitrate <=> cis-Aconitate + H2O (R01900, EC 4.2.1.3). Catalysed by aconitate hydratase: KWG62_01840. Alternatively: Citrate <=> Isocitrate (R01324, EC 4.2.1.3). Catalysed by aconitate hydratase: KWG62_01840.
3. Isocitrate => 2-Oxoglutarate. Isocitrate + NADP+ <=> Oxalosuccinate + NADPH + H+ (R01899, EC 1.1.1.42). Catalysed by isocitrate dehydrogenase: KWG62_01875. Then: Oxalosuccinate <=> 2-Oxoglutarate + CO2 (R00268, EC 1.1.1.42). Catalysed by isocitrate dehydrogenase: KWG62_01875. Alternatively: Isocitrate + NADP+ <=> 2-Oxoglutarate + CO2 + NADPH + H+ (R00267, EC 1.1.1.42). Catalysed by isocitrate dehydrogenase: KWG62_01875.

## Further reactions
- Fumarate <=> (S)-Malate. (S)-Malate <=> Fumarate + H2O (R01082, EC 4.2.1.2). Catalysed by fumarate hydratase, class II: KWG62_01260.
- Pyruvate <=> Acetyl-CoA. 2 Reduced ferredoxin + Acetyl-CoA + CO2 + 2 H+ <=> 2 Oxidized ferredoxin + Pyruvate + CoA (R01196, EC 1.2.7.1). Catalysed by pyruvate-ferredoxin/flavodoxin oxidoreductase: nifJ (KWG62_11745).

## Compounds on the reference map, across all species
Pyruvate; Acetyl-CoA; 2-Oxoglutarate; Oxaloacetate; Succinate; Thiamin diphosphate; Phosphoenolpyruvate; Succinyl-CoA; Fumarate; (S)-Malate; Citrate; Isocitrate; cis-Aconitate; 2-(alpha-Hydroxyethyl)thiamine diphosphate; Oxalosuccinate; 3-Carboxy-1-hydroxypropyl-ThPP; Enzyme N6-(lipoyl)lysine; Enzyme N6-(dihydrolipoyl)lysine; [Dihydrolipoyllysine-residue succinyltransferase] S-succinyldihydrolipoyllysine; [Dihydrolipoyllysine-residue acetyltransferase] S-acetyldihydrolipoyllysine

Name of this pathway: Citrate cycle (TCA cycle) - Allobaculum mucilyticum
KEGG pathway amuo00020
Class: Metabolism > Carbohydrate metabolism

The citrate cycle (TCA cycle, Krebs cycle) is an important aerobic pathway for the final steps of the oxidation of carbohydrates and fatty acids. The cycle starts with acetyl-CoA, the activated form of acetate, derived from glycolysis and pyruvate oxidation for carbohydrates and from beta oxidation of fatty acids. The two-carbon acetyl group in acetyl-CoA is transferred to the four-carbon compound of oxaloacetate to form the six-carbon compound of citrate. In a series of reactions two carbons in citrate are oxidized to CO2 and the reaction pathway supplies NADH for use in the oxidative phosphorylation and other metabolic processes. The pathway also supplies important precursor metabolites including 2-oxoglutarate. At the end of the cycle the remaining four-carbon part is transformed back to oxaloacetate. According to the genome sequence data, many organisms seem to lack genes for the full cycle, but contain genes for specific segments.

## Modules complete in this genome
- Citrate cycle, first carbon oxidation, oxaloacetate => 2-oxoglutarate (M00010)
- Pyruvate oxidation, pyruvate => acetyl-CoA (M00307)

## Related pathways
- Glycolysis / Gluconeogenesis; Ascorbate and aldarate metabolism; Fatty acid degradation; Oxidative phosphorylation; Arginine biosynthesis; Alanine, aspartate and glutamate metabolism; Valine, leucine and isoleucine degradation; D-Amino acid metabolism; Glyoxylate and dicarboxylate metabolism
